Organism: Noviherbaspirillum humi. Proteins placed by automatic annotation (unreviewed entries).

Sub-pathway: spermidine from putrescine
Step 1 of 1: spermidine synthase (EC 2.5.1.16). Genes: speE (SAMN06265795_101556, A0A239CMX1)
  S-adenosyl 3-(methylsulfanyl)propylamine + putrescine = S-methyl-5'-thioadenosine + spermidine + H(+) [RHEA:12721]

Pathway: spermidine biosynthesis (amine and polyamine biosynthesis) in Noviherbaspirillum humi.
